EMBL GEMs Geobacillus thermodenitrificans NG80 2: Sulfur metabolism
Organism: Geobacillus thermodenitrificans NG80 2
4 reactions and 2 genes.
The model file names no subsystems; reactions are grouped by the subsystem or pathway that their identifiers have in BiGG, VMH, KEGG or MetaCyc, so a group may be only a fragment of its pathway.

reaction | equation | compartment | EC | gene rule | PMID
Adenosine 5'-phosphosulfate reductase; | Adenosine 5'-phosphosulfate + Reduced thioredoxin → AMP + 2 H+ + Sulfite + Oxidized thioredoxin | cytosol | 1.8.4.10 | GD3902_RS06925 | -
Thiosulfate Reductase | 2 Reduced glutathione + Thiosulfate ⇌ Oxidized glutathione + Hydrogen sulfide + Sulfite | cytosol | 2.8.1.3 | - | -
FMNH2 dependent monooxygenase | Reduced FMN + O2 + Taurine → Aminoacetaldehyde + FMN + H+ + H2O + Sulfite | cytosol | - | - | -
Aminoacetaldehyde oxidation | Aminoacetaldehyde + H2O + NAD+ → Glycine + 2 H+ + NADH | cytosol | - | WP_011888257.1 | -

Genes: WP_011888257.1, GD3902_RS06925